A KEGG organism pathway
Organism: Phaeobacter porticola (Prokaryotes > Bacteria > Alphaproteobacteria > Phaeobacter)
Genes are placed on KEGG's reference pathway by orthology. The organism may not use every step.

Genes:
- rpoB (PhaeoP97_00372): DNA-directed RNA polymerase subunit beta [K03043; EC 2.7.7.6]
- rpoC (PhaeoP97_00373): DNA-directed RNA polymerase subunit beta' [K03046; EC 2.7.7.6]
- rpoA (PhaeoP97_00416): DNA-directed RNA polymerase subunit alpha [K03040; EC 2.7.7.6]
- rpoZ (PhaeoP97_00327): DNA-directed RNA polymerase subunit omega [K03060; EC 2.7.7.6]

The pathway described above: RNA polymerase - Phaeobacter porticola
KEGG pathway php03020
Class: Genetic Information Processing > Transcription
